# Butanoate metabolism - Nitratidesulfovibrio vulgaris Miyazaki F
KEGG pathway dvm00650
Organism: Nitratidesulfovibrio vulgaris Miyazaki F (Prokaryotes > Bacteria > Thermodesulfobacteriota > Nitratidesulfovibrio)
Genes are placed on KEGG's reference pathway by orthology. The organism may not use every step.
Class: Metabolism > Carbohydrate metabolism

Reactions
* Succinate <=> Fumarate. Quinone + Succinate <=> Hydroquinone + Fumarate (R02164, EC 1.3.5.1). Catalysed by succinate dehydrogenase flavoprotein subunit: DvMF_2459; succinate dehydrogenase iron-sulfur subunit: DvMF_1127; succinate dehydrogenase iron-sulfur subunit: DvMF_2460; succinate dehydrogenase subunit C: DvMF_2458.
* Pyruvate => (S)-2-Acetolactate. (S)-2-Acetolactate + CO2 <=> 2 Pyruvate (R00226, EC 2.2.1.6). Catalysed by acetolactate synthase I/II/III large subunit: DvMF_0153, DvMF_1883; acetolactate synthase I/III small subunit: DvMF_0154, DvMF_2624, DvMF_1882.
* Pyruvate => Acetyl-CoA. 2 Reduced ferredoxin + Acetyl-CoA + CO2 + 2 H+ <=> 2 Oxidized ferredoxin + Pyruvate + CoA (R01196, EC 1.2.7.1, 1.2.7.11). Catalysed by 2-oxoglutarate/2-oxoacid ferredoxin oxidoreductase subunit alpha: DvMF_0603, DvMF_2055, DvMF_0184; 2-oxoglutarate/2-oxoacid ferredoxin oxidoreductase subunit beta: DvMF_0604, DvMF_0185, DvMF_2056; pyruvate-ferredoxin/flavodoxin oxidoreductase: DvMF_1860.
* Butanal => Butanoyl-CoA. Butanal + CoA + NAD+ <=> Butanoyl-CoA + NADH + H+ (R01172, EC 1.2.1.10). Catalysed by acetaldehyde dehydrogenase / alcohol dehydrogenase: DvMF_2322.
* Butanoyl-CoA <=> Butanoylphosphate. Butanoyl-CoA + Orthophosphate <=> CoA + Butanoylphosphate (R01174, EC 2.3.1.19). Catalysed by phosphate butyryltransferase: DvMF_2625.
* Butanoic acid <=> Butanoylphosphate. ATP + Butanoic acid <=> ADP + Butanoylphosphate (R01688, EC 2.7.2.7). Catalysed by butyrate kinase: DvMF_2626.

Compounds on the reference map, across all species
Pyruvate; Acetyl-CoA; L-Glutamate; 2-Oxoglutarate; Succinate; Succinyl-CoA; Fumarate; Methanol; Butanoyl-CoA; Acetoacetate; Acetone; Succinate semialdehyde; Butanoic acid; Acetoacetyl-CoA; 4-Aminobutanoate; (S)-3-Hydroxy-3-methylglutaryl-CoA; (R)-Malate; Diacetyl; (R)-Acetoin; Crotonoyl-CoA; 4-Hydroxybutanoic acid; (R)-3-Hydroxybutanoate; (S)-3-Hydroxybutanoyl-CoA; Maleic acid; Butanal; (S)-Acetoin; Propan-2-ol; Vinylacetyl-CoA; Glutaconyl-1-CoA; Butanoylphosphate; 2-Hydroxyglutarate; (R,R)-Butane-2,3-diol; (S,S)-Butane-2,3-diol; 2-Hydroxyglutaryl-CoA; (R)-3-Hydroxybutanoyl-CoA; (R)-3-((R)-3-Hydroxybutanoyloxy)butanoate; (S)-2-Acetolactate; 1-Butanol; Poly-beta-hydroxybutyrate; 3-Butynoate; 3-Butyn-1-al; 3-Butyn-1-ol; 4-Hydroxybutyryl-CoA; Methyl acetate; meso-2,3-Butanediol; Propane; Butane

Related pathways
* Glycolysis / Gluconeogenesis; Citrate cycle (TCA cycle); Alanine, aspartate and glutamate metabolism; Arginine and proline metabolism; Pyruvate metabolism; Vitamin B6 metabolism
